Organism: Aquilegia oxysepala
Source: MapMan bin assignment (PLAZA 5.0)

CTDK-I protein kinase complex (5):
Aqoxy5G01616_Aqoxy5G01617, Aqoxy6G01124, Aqoxy5G01563, Aqoxy6G02791, Aqoxy6G00785

Group-I phosphatase (3):
Aqoxy1G02556, Aqoxy4G01071, Aqoxy4G02609

Phosphatase (1):
Aqoxy7G03438

Group-III phosphatase (2):
Aqoxy1G01845, Aqoxy5G03382

MapMan bin: RNA biosynthesis > RNA polymerase II-dependent transcription > RNA polymerase-II phosphorylation/dephosphorylation
Identifier: 15.3.2
Parent bin: RNA biosynthesis > RNA polymerase II-dependent transcription
Child terms with annotated genes: RNA biosynthesis > RNA polymerase II-dependent transcription > RNA polymerase-II phosphorylation/dephosphorylation > CTDK-I protein kinase complex (5); RNA biosynthesis > RNA polymerase II-dependent transcription > RNA polymerase-II phosphorylation/dephosphorylation > group-I phosphatase (3); RNA biosynthesis > RNA polymerase II-dependent transcription > RNA polymerase-II phosphorylation/dephosphorylation > group-II phosphatase (1); RNA biosynthesis > RNA polymerase II-dependent transcription > RNA polymerase-II phosphorylation/dephosphorylation > group-III phosphatase (2)
